S-adenosylmethioninamine biosynthesis in Megasphaera geminata F0357

Class: Amine and polyamine biosynthesis. Proteins placed by automatic annotation (unreviewed entries).

Sub-pathway: S-adenosylmethioninamine from S-adenosyl-L-methionine
Step 1 of 1: adenosylmethionine decarboxylase (EC 4.1.1.50). Genes: speD (HMPREF0080_00741, G9YGH7)
  S-adenosyl-L-methionine + H(+) = S-adenosyl 3-(methylsulfanyl)propylamine + CO2 [RHEA:15981]
